RGS3: predicted functional interactions
Reactome functional interaction network. Organism: Homo sapiens.

- RGS3 has a predicted functional interaction (classifier score) with RGS4 (0.90).